# RNA processing > RNA 3'-end processing > snRNA maturation > DSP snRNA processing complex > component DSP3/SIEL

Organism: Oryza brachyantha
Source: MapMan bin assignment (PLAZA 5.0)

Genes assigned to this bin (1):
- OB03G22880

Identifier: 16.3.2.1.3
Parent bin: RNA processing > RNA 3'-end processing > snRNA maturation > DSP snRNA processing complex
